A KEGG organism pathway
Organism: Flavobacterium endoglycinae (Prokaryotes > Bacteria > Bacteroidota > Flavobacterium)
Genes are placed on KEGG's reference pathway by orthology. The organism may not use every step.

Reactions
  L-Alanine <=> D-Alanine (R00401, EC 5.1.1.1). Catalysed by Alr-MurF fusion protein: J0383_09440.
  D-Alanine => D-Alanyl-D-alanine. ATP + 2 D-Alanine <=> ADP + Orthophosphate + D-Alanyl-D-alanine (R01150, EC 6.3.2.4). Catalysed by D-alanine-D-alanine ligase: J0383_02315.
  L-Aspartate <=> D-Aspartate (R00491, EC 5.1.1.13). Catalysed by aspartate racemase: J0383_02920.
  D-Glutamate => UDP-N-acetylmuramoyl-L-alanyl-D-glutamate. ATP + UDP-N-acetylmuramoyl-L-alanine + D-Glutamate <=> ADP + Orthophosphate + UDP-N-acetylmuramoyl-L-alanyl-D-glutamate (R02783, EC 6.3.2.9). Catalysed by UDP-N-acetylmuramoylalanine--D-glutamate ligase: murD (J0383_06565).
  N-Acetyl-D-glutamate <=> N-Acetyl-L-glutamate (R13097, EC 5.1.1.25). Catalysed by L-Ala-D/L-Glu epimerase / N-acetyl-D-glutamate racemase: J0383_04390.
  L-Glutamate <=> D-Glutamate (R00260, EC 5.1.1.3). Catalysed by glutamate racemase: murI (J0383_07150).
  LL-2,6-Diaminoheptanedioate <=> meso-2,6-Diaminoheptanedioate (R02735, EC 5.1.1.7). Catalysed by diaminopimelate epimerase: J0383_15890.
  meso-2,6-Diaminoheptanedioate => L-Lysine. meso-2,6-Diaminoheptanedioate <=> L-Lysine + CO2 (R00451, EC 4.1.1.20). Catalysed by diaminopimelate decarboxylase: lysA (J0383_04430).

This pathway is D-Amino acid metabolism - Flavobacterium endoglycinae.
KEGG pathway fen00470
Class: Metabolism > Metabolism of other amino acids
